D-glucarate degradation in Paraburkholderia eburnea

Class: Carbohydrate acid metabolism. Proteins placed by automatic annotation (unreviewed entries).

Sub-pathway: 2,5-dioxopentanoate from D-glucarate
Step 1 of 2: glucarate dehydratase (EC 4.2.1.40). Genes: B0G62_10522 (A0A2S4MBH1)
  D-glucarate = 5-dehydro-4-deoxy-D-glucarate + H2O [RHEA:14573]
Step 2 of 2: 5-dehydro-4-deoxyglucarate dehydratase (EC 4.2.1.41). Genes: B0G62_10521 (A0A2S4MBE1)
  5-dehydro-4-deoxy-D-glucarate + H(+) = 2,5-dioxopentanoate + CO2 + H2O [RHEA:24608]
